TNFSF12
Organism: Bos taurus

Receptors in cell-cell communication lists:
CD163 (Scavenger receptor cysteine-rich type 1 protein M130): listed by ConnectomeDB2025; inferred from the human pair; PMID 19473660
TNFRSF12A: listed by ConnectomeDB2025; inferred from the human pair; PMID 11728344, 12529173